Lipoprotein biosynthesis (N-acyl transfer) in Corynebacterium yudongzhengii

Class: Protein modification. Proteins placed by automatic annotation (unreviewed entries).

Member: apolipoprotein N-acyltransferase (EC 2.3.1.269). Genes: lnt (DF222_02945, A0A2U1T8N0)
  N-terminal S-1,2-diacyl-sn-glyceryl-L-cysteinyl-[lipoprotein] + a glycerophospholipid = N-acyl-S-1,2-diacyl-sn-glyceryl-L-cysteinyl-[lipoprotein] + a 2-acyl-sn-glycero-3-phospholipid + H(+) [RHEA:48228]
